Carbohydrate-active enzymes of one genome, by CAZy family (locus or protein name [GenBank protein]).
Glycoside Hydrolases (GH) in 72 proteins; GlycosylTransferases (GT) in 50 proteins; Carbohydrate Esterases (CE) in 6 proteins; Auxiliary Activitys (AA) in 1 proteins; Carbohydrate-Binding Modules (CBM) in 15 proteins

GH1
  OQE50_16645 [UZQ66553.1]
  OQE50_17960 [UZQ66788.1]
  OQE50_18870 (BglA) [UZQ66956.1]
  OQE50_07150 [UZQ69063.1]
GH2
  OQE50_05280 [UZQ68732.1]
GH3
  OQE50_15435 (BglX) [UZQ66333.1]
  OQE50_08915 (NagZ) [UZQ69979.1]
  OQE50_09570 [UZQ69498.1]
GH4
  OQE50_00100 [UZQ67797.1]
  OQE50_17030 [UZQ66623.1]
  OQE50_09350 [UZQ69458.1]
GH5
  OQE50_02900 [UZQ68290.1]
GH8
  OQE50_22310 [UZQ70113.1]
GH13
  OQE50_00750 [UZQ67909.1]
  OQE50_14305 (AmyA) [UZQ66133.1]
  OQE50_02540 (TreC) [UZQ68229.1]
  OQE50_12180 [UZQ65745.1]
  OQE50_22450 [UZQ67585.1]
  OQE50_11430 (TreY) [UZQ69834.1]
  OQE50_11005 [UZQ69753.1]
GH18
  OQE50_09185 [UZQ69426.1]
GH18+CBM5+CBM5
  OQE50_07580 [UZQ69141.1]
GH19+CBM73
  OQE50_07590 [UZQ69143.1]
GH20
  OQE50_02560 [UZQ68232.1]
GH23
  OQE50_13135 (EmtA) [UZQ65918.1]
  OQE50_17165 (MltF) [UZQ66650.1]
  OQE50_03445 (SltY) [UZQ68390.1]
  OQE50_07585 (IagB) [UZQ69142.1]
  OQE50_19295 (MltC) [UZQ70081.1]
GH23+CBM50+CBM50
  OQE50_04520 (MltD) [UZQ68589.1]
GH24
  OQE50_22235 (fragment) [UZQ67554.1]
  OQE50_04020 [UZQ68500.1]
  OQE50_13545 [UZQ65998.1]
GH31
  OQE50_00385 (YicI) [UZQ67841.1]
  OQE50_23200 [UZQ67715.1]
  OQE50_07175 [UZQ69068.1]
GH32
  OQE50_15325 [UZQ66312.1]
  OQE50_11510 [UZQ69849.1]
GH36
  OQE50_23075 [UZQ67691.1]
GH37
  OQE50_22220 [UZQ67551.1]
  OQE50_13115 [UZQ65914.1]
GH38
  OQE50_02520 [UZQ68225.1]
  OQE50_06690 (MngB) [UZQ68981.1]
GH43
  OQE50_03950 [UZQ68487.1]
GH43+CBM91
  OQE50_02660 [UZQ68247.1]
GH65
  OQE50_12145 [UZQ65738.1]
GH73
  OQE50_00755 [UZQ67910.1]
  OQE50_08750 (FlgJ) [UZQ69343.1]
GH77
  OQE50_21945 (MalQ) [UZQ67500.1]
GH88
  OQE50_08230 [UZQ69253.1]
GH102
  OQE50_18480 (MltA) [UZQ66886.1]
GH103
  OQE50_17880 (MltB) [UZQ66772.1]
GH105
  OQE50_13930 [UZQ70025.1]
GH127
  OQE50_00730 [UZQ67905.1]
GH130
  OQE50_22445 [UZQ67584.1]
GH154
  OQE50_08220 [UZQ69251.1]
GH186
  OQE50_08595 (MdoG) [UZQ69314.1]
  OQE50_11070 [UZQ69765.1]
GHnc
  OQE50_00130 [UZQ67802.1]
  OQE50_24505 [UZQ70338.1]
  OQE50_27465 [UZQ70765.1]
  OQE50_25995 [UZQ70443.1]
  OQE50_24945 [UZQ70425.1]
  OQE50_23910 [UZQ70160.1]
  OQE50_08865 (YceG) [UZQ69366.1]
GT2
  OQE50_19640 [UZQ67086.1]
  OQE50_15165 (WcaE) [UZQ66282.1]
  OQE50_05650 [UZQ68793.1]
  OQE50_19750 (PgaC) [UZQ67106.1]
  OQE50_00535 [UZQ67870.1]
  OQE50_01765 [UZQ68087.1]
  OQE50_00505 [UZQ67864.1]
  OQE50_00495 [UZQ67862.1]
  OQE50_15185 (WcaA) [UZQ66286.1]
  OQE50_23650 [UZQ70206.1]
  OQE50_23625 [UZQ70202.1]
  OQE50_08600 (MdoH) [UZQ69315.1]
  OQE50_23715 [UZQ70215.1]
  OQE50_23635 [UZQ70204.1]
  OQE50_23670 [UZQ70209.1]
  OQE50_22070 (ArnC) [UZQ70109.1]
GT4
  OQE50_15060 [UZQ66263.1]
  OQE50_15110 (WcaL) [UZQ66271.1]
  OQE50_00515 [UZQ67866.1]
  OQE50_00575 [UZQ67878.1]
  OQE50_15065 [UZQ66264.1]
  OQE50_15140 (WcaI) [UZQ66277.1]
  OQE50_00510 [UZQ67865.1]
  OQE50_15045 [UZQ66260.1]
  OQE50_23630 [UZQ70203.1]
GT5
  OQE50_21985 (GlgA) [UZQ67508.1]
  OQE50_27190 (GlgA) [UZQ70844.1]
GT9
  OQE50_00520 (RfaQ) [UZQ67867.1]
  OQE50_00545 (RfaC) [UZQ67872.1]
  OQE50_00550 (RfaF) [UZQ67873.1]
GT19
  OQE50_04370 (LpxB) [UZQ68565.1]
GT20
  OQE50_14070 (OtsA) [UZQ66094.1]
GT26
  OQE50_22635 (RffM) [UZQ67613.1]
GT28
  OQE50_03850 (MurG) [UZQ68467.1]
GT30
  OQE50_00500 (WaaA) [UZQ67863.1]
GT35
  OQE50_21950 (MalP) [UZQ67501.1]
  OQE50_21980 (GlgP) [UZQ67507.1]
  OQE50_27185 (GlgP) [UZQ70843.1]
GT51
  OQE50_17015 (PbpC) [UZQ66620.1]
  OQE50_21850 (MrcA) [UZQ67481.1]
  OQE50_04190 (MrcB) [UZQ68529.1]
  OQE50_20875 (MtgA) [UZQ67305.1]
GT56
  OQE50_22645 [UZQ67615.1]
GT83
  OQE50_22055 (ArnT) [UZQ67521.1]
GT119
  OQE50_06345 (MrdB) [UZQ68923.1]
  OQE50_03845 (FtsW) [UZQ68466.1]
GT120
  OQE50_22640 (WzyE) [UZQ67614.1]
GT121
  OQE50_00530 [UZQ67869.1]
GTnc
  OQE50_15175 (WcaC) [UZQ66284.1]
  OQE50_15050 [UZQ66261.1]
CE4
  OQE50_08285 (PuuE) [UZQ69971.1]
CE4+GH153
  OQE50_19745 (PgaB) [UZQ67105.1]
CE8
  OQE50_06865 [UZQ69009.1]
CE9
  OQE50_06495 (NagA) [UZQ68945.1]
CE11
  OQE50_03880 (LpxC) [UZQ68473.1]
CEnc
  OQE50_09355 (ChbG) [UZQ69459.1]
AA10+CBM73
  OQE50_02565 (GbpA) [UZQ68233.1]
CBM34+GH13
  OQE50_04955 (MalZ) [UZQ68669.1]
CBM48+GH13
  OQE50_21995 (GlgX) [UZQ67510.1]
  OQE50_22000 (GlgB) [UZQ67511.1]
  OQE50_11425 (GlgX) [UZQ69833.1]
  OQE50_27200 (GlgB) [UZQ70846.1]
  OQE50_11435 (TreZ) [UZQ69835.1]
CBM50
  OQE50_18805 (ActS) [UZQ66944.1]
  OQE50_18240 (NlpD) [UZQ66839.1]
  OQE50_19905 (LysM) [UZQ67137.1]
  OQE50_13835 (MepM) [UZQ66049.1]

Name of this entry: Enterobacter kobei SCLZS19.